Pseudomonas syringae Susan2139

Carbohydrate-active enzymes of this genome, by CAZy family (locus or protein name [GenBank protein]).
Taxonomy ID: 317
Lineage: cellular organisms; Bacteria; Pseudomonadati; Pseudomonadota; Gammaproteobacteria; Pseudomonadales; Pseudomonadaceae; Pseudomonas; group; Pseudomonas syringae group genomosp. 1; Pseudomonas syringae
Glycoside Hydrolases (GH) in 43 proteins; GlycosylTransferases (GT) in 51 proteins; Polysaccharide Lyases (PL) in 7 proteins; Carbohydrate Esterases (CE) in 2 proteins; Auxiliary Activitys (AA) in 1 proteins; Carbohydrate-Binding Modules (CBM) in 9 proteins

GH1
  KIJ28_12630 [QVK34735.1]
GH3
  KIJ28_19405 (BglX) [QVK31238.1]
  KIJ28_14385 [QVK30311.1]
  KIJ28_14960 [QVK30415.1]
  KIJ28_08165 [QVK34827.1]
  KIJ28_15655 (NagZ) [QVK34897.1]
GH10
  KIJ28_21900 [QVK31707.1]
GH13
  KIJ28_14180 [QVK30273.1]
  KIJ28_12895 (TreS) [QVK30056.1]
  KIJ28_11745 [QVK34571.1]
  KIJ28_11750 (TreS) [QVK34572.1]
GH15
  KIJ28_14135 [QVK30265.1]
  KIJ28_10795 [QVK34393.1]
GH17+GT2
  KIJ28_06535 [QVK33600.1]
GH18+CBM12
  KIJ28_23275 [QVK31958.1]
GH19
  KIJ28_22365 [QVK31786.1]
  KIJ28_22305 [QVK31778.1]
GH23
  KIJ28_15720 [QVK30557.1]
  KIJ28_05820 [QVK33467.1]
  KIJ28_06225 (MltF) [QVK34810.1]
  KIJ28_09735 [QVK34189.1]
GH23+CBM50+CBM50+CBM50
  KIJ28_08065 [QVK33877.1]
GH32
  KIJ28_03590 [QVK33053.1]
GH33
  KIJ28_16820 [QVK30767.1]
GH39
  KIJ28_15775 [QVK30568.1]
GH68
  KIJ28_03560 [QVK33048.1]
  KIJ28_09945 [QVK34230.1]
GH73
  KIJ28_16600 (FlgJ) [QVK30726.1]
GH77
  KIJ28_14175 (MalQ) [QVK30272.1]
GH102
  KIJ28_04265 [QVK33176.1]
GH103
  KIJ28_21220 (MltB) [QVK31579.1]
  KIJ28_21190 [QVK31573.1]
GH128
  KIJ28_14370 [QVK30309.1]
GH186
  KIJ28_24865 [QVK32248.1]
  KIJ28_09090 [QVK34837.1]
  KIJ28_01550 [QVK32680.1]
GHnc
  KIJ28_03695 [QVK34785.1]
  KIJ28_25895 [QVK35006.1]
  KIJ28_07515 (MltG) [QVK33780.1]
  KIJ28_21215 [QVK31578.1]
GT2
  KIJ28_01555 (MdoH) [QVK32681.1]
  KIJ28_16580 [QVK30722.1]
  KIJ28_15355 [QVK30486.1]
  KIJ28_24970 [QVK32268.1]
  KIJ28_15375 [QVK30490.1]
  KIJ28_01835 [QVK32736.1]
  KIJ28_14210 [QVK30278.1]
  KIJ28_04500 [QVK33217.1]
  KIJ28_12580 (ArnC) [QVK34726.1]
  KIJ28_05180 (Alg8) [QVK34800.1]
  KIJ28_04505 [QVK33218.1]
  KIJ28_10120 [QVK34265.1]
  KIJ28_05580 [QVK33420.1]
  KIJ28_04455 [QVK33209.1]
GT2+GT2
  KIJ28_16585 [QVK30723.1]
GT4
  KIJ28_15380 [QVK30491.1]
  KIJ28_02300 [QVK32823.1]
  KIJ28_15785 [QVK30570.1]
  KIJ28_15770 [QVK30567.1]
  KIJ28_15780 [QVK30569.1]
  KIJ28_02335 [QVK32830.1]
  KIJ28_15390 [QVK30493.1]
  KIJ28_15385 [QVK30492.1]
  KIJ28_04415 [QVK33201.1]
  KIJ28_12640 [QVK34737.1]
  KIJ28_04535 [QVK33223.1]
  KIJ28_04910 [QVK33294.1]
GT4+GT4
  KIJ28_04445 [QVK33207.1]
GT5
  KIJ28_14165 (GlgA) [QVK30270.1]
GT9
  KIJ28_02295 (WaaC) [QVK32822.1]
  KIJ28_02290 (WaaF) [QVK32821.1]
GT19
  KIJ28_06655 (LpxB) [QVK33623.1]
GT28
  KIJ28_20000 (MurG) [QVK31353.1]
GT30
  KIJ28_02400 (WaaA) [QVK32843.1]
GT32
  KIJ28_05125 [QVK33334.1]
GT35
  KIJ28_01535 [QVK32677.1]
GT51
  KIJ28_21340 (PbpC) [QVK31601.1]
  KIJ28_23115 (MtgA) [QVK31927.1]
  KIJ28_01675 [QVK32704.1]
  KIJ28_04015 (MrcB) [QVK33134.1]
GT73
  KIJ28_11780 [QVK34578.1]
GT83
  KIJ28_12595 (ArnT) [QVK34729.1]
GT104
  KIJ28_17520 (EarP) [QVK30891.1]
GT119
  KIJ28_20005 (FtsW) [QVK34938.1]
  KIJ28_21225 (RodA) [QVK34951.1]
GTnc
  KIJ28_16745 [QVK30752.1]
  KIJ28_02350 [QVK32833.1]
  KIJ28_05005 [QVK33312.1]
  KIJ28_23450 [QVK34969.1]
  KIJ28_11505 [QVK34526.1]
PL1
  KIJ28_18605 [QVK31087.1]
  KIJ28_19370 [QVK31233.1]
PL3
  KIJ28_05795 [QVK33462.1]
PL5
  KIJ28_05150 [QVK33339.1]
PL7
  KIJ28_16110 [QVK30631.1]
  KIJ28_02230 [QVK32810.1]
PL9
  KIJ28_04090 [QVK33143.1]
CE4
  KIJ28_08330 (PuuE) [QVK33925.1]
CE11
  KIJ28_19970 [QVK31347.1]
AA10
  KIJ28_13035 [QVK30082.1]
CBM48+GH13
  KIJ28_14170 (TreZ) [QVK30271.1]
  KIJ28_11755 (GlgB) [QVK34573.1]
  KIJ28_14190 (GlgX) [QVK34887.1]
CBM50
  KIJ28_25465 [QVK32354.1]
  KIJ28_24175 (LysM) [QVK32126.1]
  KIJ28_02540 [QVK32870.1]
  KIJ28_06740 [QVK33638.1]